Prephenate biosynthesis in Vitrella brassicaformis

Class: Metabolic intermediate biosynthesis. Proteins placed by automatic annotation (unreviewed entries).

Other members. Genes: Vbra_18229 (A0A0G4GLJ8)
